A KEGG organism pathway
Organism: Borrelia turdi (Prokaryotes > Bacteria > Spirochaetota > Borreliella)
The steps and any description are KEGG's general ones. This genome's genes are matched to them by orthology.
Only part of this genome's gene assignments is listed here.

Reactions:
Tetrahydrofolate <=> 5,10-Methylenetetrahydrofolate. 5,10-Methylenetetrahydrofolate + Glycine + H2O <=> Tetrahydrofolate + L-Serine (R00945, EC 2.1.2.1). Catalysed by glycine hydroxymethyltransferase: glyA (QIA31_03510).
L-Methionine => S-Adenosyl-L-methionine. Orthophosphate + Diphosphate + S-Adenosyl-L-methionine <=> ATP + L-Methionine + H2O (R00177, EC 2.5.1.6). Catalysed by S-adenosylmethionine synthetase: metK (QIA31_02365).

Name of this pathway: One carbon pool by folate - Borrelia turdi
KEGG pathway btud00670
Class: Metabolism > Metabolism of cofactors and vitamins
